Protein export - Allobaculum sp. Allo2
KEGG pathway allo03060
Organism: Allobaculum sp. Allo2 (Prokaryotes > Bacteria > other Bacillota > Allobaculum)
The steps and any description are KEGG's general ones. This genome's genes are matched to them by orthology.
Only part of this genome's gene assignments is listed here.
Class: Genetic Information Processing > Folding, sorting and degradation

Genes
* secE (KWG61_07765): preprotein translocase subunit SecE [K03073]
* secY (KWG61_00170): preprotein translocase subunit SecY [K03076]
* lepB (KWG61_05285): signal peptidase I [K03100; EC 3.4.21.89]
* lepB (KWG61_05825): signal peptidase I [K03100; EC 3.4.21.89]
* lepB (KWG61_06085): signal peptidase I [K03100; EC 3.4.21.89]
* lspA (KWG61_07090): signal peptidase II [K03101; EC 3.4.23.36]
* yidC (KWG61_02280): YidC/Oxa1 family membrane protein insertase [K03217]
